Phosphatidylinositol phosphate biosynthesis in Virgisporangium aliadipatigenens

Class: Phospholipid metabolism. Proteins placed by automatic annotation (unreviewed entries).

Member. Genes: pgsA_1 (Val02_46270, A0A8J4DS33)
  1,2-di-(9Z-octadecenoyl)-sn-glycero-3-cytidine-5'-diphosphate + 1D-myo-inositol 3-phosphate = 1,2-di-(9Z-octadecenoyl)-sn-glycero-3-phospho-(1D-myo-inositol-3-phosphate) + CMP + H(+) [RHEA:61216]
  a CDP-1,2-diacyl-sn-glycerol + 1D-myo-inositol 3-phosphate = a 1,2-diacyl-sn-glycero-3-phospho-(1D-myo-inositol-3-phosphate) + CMP + H(+) [RHEA:60504]
